EMBL GEMs Nocardiopsis halotolerans DSM 44410: Transport
Organism: Nocardiopsis halotolerans DSM 44410
93 reactions and 91 genes.
The model file names no subsystems; reactions are grouped by the subsystem or pathway that their identifiers have in BiGG, VMH, KEGG or MetaCyc, so a group may be only a fragment of its pathway.

reaction | equation | compartment | EC | gene rule | PMID
2PGLYCt6: 2 Phosphoglycolate transport inout via proton symport | H+ [extracellular space] + 2-Phosphoglycolate [extracellular space] ⇌ 2-Phosphoglycolate [cytosol] + H+ [cytosol] | several | - | - | -
3AMPt6: 3  AMP transport inout via proton symport | 3'-AMP [extracellular space] + H+ [extracellular space] ⇌ H+ [cytosol] + 3'-AMP [cytosol] | several | - | - | -
3CMPt6: 3  CMP transport in via proton symport | 3'-cmp [extracellular space] + H+ [extracellular space] ⇌ H+ [cytosol] + 3'-cmp [cytosol] | several | - | - | -
3GMPt6: Guanosine 3  phsophate transport inout via proton symport | 3'-GMP [extracellular space] + H+ [extracellular space] ⇌ H+ [cytosol] + 3'-GMP [cytosol] | several | - | - | -
3UMPt6: 3  UMP transport in via proton symport | 3'-UMP [extracellular space] + H+ [extracellular space] ⇌ H+ [cytosol] + 3'-UMP [cytosol] | several | - | - | -
ABTt_1: L arabinitol transport via passive diffusion | L Arabinitol [extracellular space] ⇌ L Arabinitol [cytosol] | several | - | - | -
ACGApts: N-Acetyl-D-glucosamine transport via PEP:Pyr PTS | Phosphoenolpyruvate [cytosol] + N-Acetyl-D-glucosamine [extracellular space] → N-Acetyl-D-glucosamine 6-phosphate [cytosol] + Pyruvate [cytosol] | several | - | WP_017570973.1 or (WP_017570973.1 and WP_017572425.1 and WP_083922321.1) | -
ACYSBMNt | Acetyl-cystine-bimane [cytosol] ⇌ Acetyl-cystine-bimane [extracellular space] | several | - | - | -
ADNt2: Adenosine transport in via proton symport | Adenosine [extracellular space] + H+ [extracellular space] → Adenosine [cytosol] + H+ [cytosol] | several | - | WP_017573163.1 or WP_017573179.1 | -
ASNt2r: L asparagine reversible transport via proton symport | L-Asparagine [extracellular space] + H+ [extracellular space] ⇌ L-Asparagine [cytosol] + H+ [cytosol] | several | - | - | -
ASPt2r: L aspartate reversible transport via proton symport | L-Aspartate [extracellular space] + H+ [extracellular space] ⇌ L-Aspartate [cytosol] + H+ [cytosol] | several | - | WP_017571350.1 | -
BALAt2r: Beta Alanine transport in via proton symport | Beta-Alanine [extracellular space] + H+ [extracellular space] → Beta-Alanine [cytosol] + H+ [cytosol] | several | - | WP_017568875.1 | -
BMNt | Bimane [cytosol] ⇌ Bimane [extracellular space] | several | - | - | -
CAt4: Calcium transport inout via proton antiporter | Calcium [cytosol] + H+ [extracellular space] ⇌ H+ [cytosol] + Calcium [extracellular space] | several | - | - | -
CD2abc1: Cadmium transport out via ABC system | ATP [cytosol] + Cadmium [cytosol] + H2O [cytosol] → ADP [cytosol] + H+ [cytosol] + Phosphate [cytosol] + Cadmium [extracellular space] | several | 3.6.3.46 | WP_017569188.1 or WP_017570200.1 | -
CD2t4: Cadminum transport out via antiport | Cadmium [cytosol] + H+ [extracellular space] + Potassium [extracellular space] → H+ [cytosol] + Potassium [cytosol] + Cadmium [extracellular space] | several | - | WP_017569998.1 | -
CEL6abc: Oligo-cellulose (6) transport via ABC system | ATP [cytosol] + H2O [cytosol] + Cellulose (n=6 repeating units) [extracellular space] → ADP [cytosol] + H+ [cytosol] + Phosphate [cytosol] + Cellulose (n=6 repeating units) [cytosol] | several | - | WP_017571923.1 and WP_017571924.1 and WP_017571925.1 and WP_017571926.1 and WP_017571927.1 | -
CELabc: Oligo-cellulose transport via ABC system | ATP [cytosol] + H2O [cytosol] + Cellulose (n=4 repeating units) [extracellular space] → ADP [cytosol] + H+ [cytosol] + Phosphate [cytosol] + Cellulose (n=4 repeating units) [cytosol] | several | - | WP_017571923.1 and WP_017571924.1 and WP_017571925.1 and WP_017571926.1 and WP_017571927.1 | -
CELLBabc: Cellobiose transport via ATP transporter | ATP [cytosol] + H2O [cytosol] + Cellobiose [extracellular space] → ADP [cytosol] + H+ [cytosol] + Phosphate [cytosol] + Cellobiose [cytosol] | several | - | WP_017571923.1 and WP_017571924.1 and WP_017571925.1 and WP_017571926.1 and WP_017571927.1 | -
CHOLSabc_1: Choline sulfate transport in via ABC system | ATP [cytosol] + H2O [cytosol] + Choline sulfate [extracellular space] → ADP [cytosol] + H+ [cytosol] + Phosphate [cytosol] + Choline sulfate [cytosol] | several | - | - | -
CITt12: Citrate transport in via Ni complex | Citrate [extracellular space] + H+ [extracellular space] + Nickel [extracellular space] → Citrate [cytosol] + H+ [cytosol] + Nickel [cytosol] | several | - | - | -
COBALTt5: Cobalt (Co+2) transport via diffusion (extracellular to cytoplasm) | Co2+ [cytosol] ⇌ Co2+ [extracellular space] | several | - | WP_017570526.1 | -
CSNt2: Cytosine transport in via proton symport | Cytosine [extracellular space] + H+ [extracellular space] → Cytosine [cytosol] + H+ [cytosol] | several | - | WP_017573179.1 | -
CYTDt2: Cytidine transport in via proton symport | Cytidine [extracellular space] + H+ [extracellular space] → Cytidine [cytosol] + H+ [cytosol] | several | - | WP_017573163.1 | -
DALAt2r: D-alanine transport via proton symport | D-Alanine [extracellular space] + H+ [extracellular space] ⇌ D-Alanine [cytosol] + H+ [cytosol] | several | - | WP_017571530.1 | -
FE2abc: Iron (II) transport via ABC system | ATP [cytosol] + H2O [cytosol] + Fe2+ [extracellular space] → ADP [cytosol] + Fe2+ [cytosol] + H+ [cytosol] + Phosphate [cytosol] | several | - | WP_017572440.1 and WP_026122831.1 | -
FE3abc: Iron (III) transport via ABC system | ATP [cytosol] + H2O [cytosol] + Fe3+ [extracellular space] → ADP [cytosol] + Fe3+ [cytosol] + H+ [cytosol] + Phosphate [cytosol] | several | 3.6.3.30 | WP_017572440.1 and WP_026122831.1 | -
FRUt3: D-fructose transport in via proton symport (periplasm) | D-Fructose [periplasm] + H+ [periplasm] → D-Fructose [cytosol] + H+ [cytosol] | several | - | WP_026122202.1 | -
GALabc: D-galactose transport via ABC system | ATP [cytosol] + H2O [cytosol] + D-Galactose [extracellular space] → ADP [cytosol] + D-Galactose [cytosol] + H+ [cytosol] + Phosphate [cytosol] | several | 3.6.3.17 | WP_017569239.1 and WP_017571705.1 and WP_026122673.1 | -
GALCTNt2r: D-galactonate transport via proton symport, reversible | D-Galactonate [extracellular space] + H+ [extracellular space] ⇌ D-Galactonate [cytosol] + H+ [cytosol] | several | - | - | -
GALURt2r: D-galacturonate transport via proton symport, reversible | D-Galacturonate [extracellular space] + H+ [extracellular space] ⇌ D-Galacturonate [cytosol] + H+ [cytosol] | several | - | WP_040684424.1 | -
GAMpts: D-glucosamine transport via PEP:Pyr PTS | Phosphoenolpyruvate [cytosol] + D-Glucosamine [extracellular space] → D-Glucosamine 6-phosphate [cytosol] + Pyruvate [cytosol] | several | - | WP_017570973.1 and WP_017572425.1 and WP_083922321.1 | -
GLCabc: D-glucose transport via ABC system | ATP [cytosol] + H2O [cytosol] + D-Glucose [extracellular space] → ADP [cytosol] + D-Glucose [cytosol] + H+ [cytosol] + Phosphate [cytosol] | several | 3.6.3.17 | (WP_017569239.1 and WP_017571705.1 and WP_026122673.1) or (WP_017569625.1 and WP_017572380.1 and WP_017572381.1) | -
GLCNt2ir: D gluconate transport via proton symport | H+ [extracellular space] + D Gluconate [extracellular space] → H+ [cytosol] + D Gluconate [cytosol] | several | - | WP_017571914.1 | -
GLCNt2r: D-gluconate transport via proton symport, reversible | D-Gluconate [extracellular space] + H+ [extracellular space] ⇌ D-Gluconate [cytosol] + H+ [cytosol] | several | - | WP_017569289.1 or WP_017571239.1 or WP_017571914.1 | -
GLCpts: D-glucose transport via PEP:Pyr PTS | Phosphoenolpyruvate [cytosol] + D-Glucose [extracellular space] → D-Glucose 6-phosphate [cytosol] + Pyruvate [cytosol] | several | - | (WP_017570973.1 and WP_017570976.1 and WP_017570977.1) or (WP_017570973.1 and WP_017572425.1 and WP_083922321.1) | -
GLCURt2r: D-glucuronate transport via proton symport, reversible | D-Glucuronate [extracellular space] + H+ [extracellular space] ⇌ D-Glucuronate [cytosol] + H+ [cytosol] | several | - | WP_040684424.1 | -
GLNabc: L-glutamine transport via ABC system | ATP [cytosol] + H2O [cytosol] + L-Glutamine [extracellular space] → ADP [cytosol] + L-Glutamine [cytosol] + H+ [cytosol] + Phosphate [cytosol] | several | 3.6.3.21 | (WP_017571347.1 and WP_017571954.1 and WP_017573113.1) or (WP_017571726.1 and WP_017571728.1 and WP_017571729.1 and WP_026122758.1) | -
GLUabc: L-glutamate transport via ABC system | ATP [cytosol] + H2O [cytosol] + L-Glutamate [extracellular space] → ADP [cytosol] + L-Glutamate [cytosol] + H+ [cytosol] + Phosphate [cytosol] | several | 3.6.3.21 | WP_017571956.1 and WP_017573112.1 | -
GLUt2r: L glutamate transport via proton symport  reversible | L-Glutamate [extracellular space] + H+ [extracellular space] ⇌ L-Glutamate [cytosol] + H+ [cytosol] | several | - | WP_017571350.1 | -
GLUCAN2abc: Glucan transport via ATP transporter | ATP [cytosol] + H2O [cytosol] + Beta-1,3/1,4-glucan (Barley, n=6, Glc beta1->3,4 Glc) [extracellular space] → ADP [cytosol] + H+ [cytosol] + Phosphate [cytosol] + Beta-1,3/1,4-glucan (Barley, n=6, Glc beta1->3,4 Glc) [cytosol] | several | - | - | -
GLUCANabc: Glucan transport via ATP transporter | ATP [cytosol] + H2O [cytosol] + Beta-1,3/1,4-glucan (Barley, n=4, Glc beta1->3,4 Glc) [extracellular space] → ADP [cytosol] + H+ [cytosol] + Phosphate [cytosol] + Beta-1,3/1,4-glucan (Barley, n=4, Glc beta1->3,4 Glc) [cytosol] | several | - | - | -
GLUt4: Na+/glutamate symport | L-Glutamate [extracellular space] + Sodium [extracellular space] → L-Glutamate [cytosol] + Sodium [cytosol] | several | - | WP_017571350.1 | -
GLYBabc: Glycine betaine transport via ABC system | ATP [cytosol] + H2O [cytosol] + Glycine betaine [extracellular space] → ADP [cytosol] + Glycine betaine [cytosol] + H+ [cytosol] + Phosphate [cytosol] | several | - | WP_017571107.1 and WP_017571108.1 and WP_017571109.1 | -
GLYBt2r: Glycine betaine transport via proton symport, reversible | Glycine betaine [extracellular space] + H+ [extracellular space] ⇌ Glycine betaine [cytosol] + H+ [cytosol] | several | - | WP_026122482.1 or WP_083922243.1 | -
GLYCt1: Glycerol transport via uniport (facilitated diffusion) | Glycerol [extracellular space] → Glycerol [cytosol] | several | - | WP_017571920.1 | -
HDCAt2pp: Hexadecanoate transport via proton symport | H+ [periplasm] + Hexadecanoate (n-C16:0) [periplasm] → H+ [cytosol] + Hexadecanoate (n-C16:0) [cytosol] | several | - | WP_017570065.1 | -
HGt: Mercury transport | Hg2+ [extracellular space] ⇌ Hg2+ [cytosol] | several | - | WP_017573817.1 | -
INSt2: Inosine transport in via proton symport | H+ [extracellular space] + Inosine [extracellular space] → H+ [cytosol] + Inosine [cytosol] | several | - | WP_017573179.1 | -
INSTt2: Inositol transport in via proton symport | H+ [extracellular space] + Myo-Inositol [extracellular space] ⇌ H+ [cytosol] + Myo-Inositol [cytosol] | several | - | - | -
Kt1: Potassium transport via uniport (facilitated diffusion) | Potassium [extracellular space] → Potassium [cytosol] | several | - | WP_017568942.1 | -
LCTSabc: Lactose transport via ABC system (import) | ATP [cytosol] + H2O [cytosol] + Lactose [extracellular space] → ADP [cytosol] + H+ [cytosol] + Lactose [cytosol] + Phosphate [cytosol] | several | - | WP_017569022.1 and WP_026122214.1 and WP_026122215.1 | -
LMN2abc: Laminoribiose transport via ABC-transporter | ATP [cytosol] + H2O [cytosol] + Laminaribiose [extracellular space] → ADP [cytosol] + H+ [cytosol] + Phosphate [cytosol] + Laminaribiose [cytosol] | several | - | WP_017569239.1 and WP_017571705.1 and WP_026122673.1 | -
LYSt3r: L lysine transport out via proton antiport reversible | L-Lysine [cytosol] + H+ [extracellular space] → H+ [cytosol] + L-Lysine [extracellular space] | several | - | WP_017571156.1 | -
MALTabc: Maltose transport via ABC system | ATP [cytosol] + H2O [cytosol] + Maltose [extracellular space] → ADP [cytosol] + H+ [cytosol] + Maltose [cytosol] + Phosphate [cytosol] | several | 3.6.3.19 | (WP_017569239.1 and WP_017571705.1 and WP_026122673.1) or (WP_017569625.1 and WP_017572380.1 and WP_017572381.1) | -
MALTHPabc | ATP [cytosol] + H2O [cytosol] + Maltoheptaose [extracellular space] → ADP [cytosol] + H+ [cytosol] + Maltoheptaose [cytosol] + Phosphate [cytosol] | several | - | WP_017569625.1 and WP_017572380.1 and WP_017572381.1 | -
MALTTRabc: Maltotriose transport via ABC system | ATP [cytosol] + H2O [cytosol] + Maltotriose [extracellular space] → ADP [cytosol] + H+ [cytosol] + Maltotriose [cytosol] + Phosphate [cytosol] | several | 3.6.3 | WP_017569239.1 and WP_017571705.1 and WP_026122673.1 | -
MANBabc: Mannobiose transport via ABC transporter | ATP [cytosol] + H2O [cytosol] + Mannobiose (beta-1,4) [extracellular space] → ADP [cytosol] + H+ [cytosol] + Phosphate [cytosol] + Mannobiose (beta-1,4) [cytosol] | several | - | WP_017571923.1 and WP_017571924.1 and WP_017571925.1 and WP_017571926.1 and WP_017571927.1 | -
MANTRabc: Mannotriose transport via ABC transporter | ATP [cytosol] + H2O [cytosol] + Mannotriose (beta-1,4) [extracellular space] → ADP [cytosol] + H+ [cytosol] + Phosphate [cytosol] + Mannotriose (beta-1,4) [cytosol] | several | - | WP_017571923.1 and WP_017571924.1 and WP_017571925.1 and WP_017571926.1 and WP_017571927.1 | -
MANTTRabc: Mannotetraose transport via ABC transporter | ATP [cytosol] + H2O [cytosol] + Mannotetraose [extracellular space] → ADP [cytosol] + H+ [cytosol] + Phosphate [cytosol] + Mannotetraose [cytosol] | several | - | WP_017571923.1 and WP_017571924.1 and WP_017571925.1 and WP_017571926.1 and WP_017571927.1 | -
MELIBabc: Melibiose transport via ABC system (import) | ATP [cytosol] + H2O [cytosol] + Melibiose [extracellular space] → ADP [cytosol] + H+ [cytosol] + Melibiose [cytosol] + Phosphate [cytosol] | several | - | WP_017569239.1 and WP_017571705.1 and WP_026122673.1 | -
METabc: L-methionine transport via ABC system | ATP [cytosol] + H2O [cytosol] + L-Methionine [extracellular space] → ADP [cytosol] + H+ [cytosol] + L-Methionine [cytosol] + Phosphate [cytosol] | several | - | WP_017569780.1 and WP_017572043.1 and WP_083922291.1 | -
MGt5: Magnesium transport in/out via permease (no H+) | Magnesium [extracellular space] → Magnesium [cytosol] | several | - | WP_017570526.1 or WP_017573325.1 | -
MNabc: Manganese transport via ABC system | ATP [cytosol] + H2O [cytosol] + Mn2+ [extracellular space] → ADP [cytosol] + H+ [cytosol] + Mn2+ [cytosol] + Phosphate [cytosol] | several | 3.6.3.35 | WP_017568914.1 and WP_017571659.1 | -
MNt2: Manganese transport in via proton symport | H+ [extracellular space] + Mn2+ [extracellular space] → H+ [cytosol] + Mn2+ [cytosol] | several | - | WP_017570487.1 or WP_017574029.1 | -
NAt3_2: Sodium proton antiporter (H:NA is 2) | Sodium [cytosol] + 2 H+ [extracellular space] → 2 H+ [cytosol] + Sodium [extracellular space] | several | - | WP_026122583.1 | -
NO3t7: Nitrate transport in via nitrite antiport | Nitrite [cytosol] + Nitrate [extracellular space] → Nitrate [cytosol] + Nitrite [extracellular space] | several | - | WP_017573809.1 | -
OAO5t3pp: O-antigen unit (O5) translocase | H+ [periplasm] + Undecaprenyl diphosphate galactose-rhamnose-mannose-abequose-acetyl [cytosol] → H+ [cytosol] + Undecaprenyl diphosphate galactose-rhamnose-mannose-abequose-acetyl [periplasm] | several | - | - | -
OAO5t3ex: O-antigen unit (O5) translocase | Undecaprenyl diphosphate galactose-rhamnose-mannose-abequose-acetyl [periplasm] → Undecaprenyl diphosphate galactose-rhamnose-mannose-abequose-acetyl [extracellular space] | several | - | - | -
PDIMAT: Pdima translocase | Phthiocerol dimycocerosate A (Mtb) [cytosol] → Phthiocerol dimycocerosate A (Mtb) [extracellular space] | several | - | - | -
PIabc: Phosphate transport via ABC system | ATP [cytosol] + H2O [cytosol] + Phosphate [extracellular space] → ADP [cytosol] + H+ [cytosol] + 2 Phosphate [cytosol] | several | 3.6.3.27 | WP_017572178.1 or WP_017572951.1 | -
PROabc: L-proline transport via ABC system | ATP [cytosol] + H2O [cytosol] + L-Proline [extracellular space] → ADP [cytosol] + H+ [cytosol] + Phosphate [cytosol] + L-Proline [cytosol] | several | - | WP_017571107.1 and WP_017571108.1 and WP_017571109.1 | -
RIBabc: D-ribose transport via ABC system | ATP [cytosol] + H2O [cytosol] + D-Ribose [extracellular space] → ADP [cytosol] + H+ [cytosol] + Phosphate [cytosol] + D-Ribose [cytosol] | several | 3.6.3.17 | WP_017569625.1 and WP_017572380.1 and WP_017572381.1 | -
RMNabc: L-rhamnose transport (ATP-dependent) | ATP [cytosol] + H2O [cytosol] + L-Rhamnose [extracellular space] → ADP [cytosol] + H+ [cytosol] + Phosphate [cytosol] + L-Rhamnose [cytosol] | several | - | WP_017571115.1 and WP_017573215.1 and WP_017573217.1 and WP_017573218.1 and WP_026122925.1 | -
SERabcpp: L-serine transport via ABC system (periplasm) | ATP [cytosol] + H2O [cytosol] + L-Serine [periplasm] → ADP [cytosol] + H+ [cytosol] + Phosphate [cytosol] + L-Serine [cytosol] | several | - | WP_017572734.1 and WP_017573533.1 and WP_017573535.1 and WP_026122978.1 and WP_083922453.1 | -
SKMt2 | H+ [extracellular space] + Shikimate [extracellular space] ⇌ H+ [cytosol] + Shikimate [cytosol] | several | - | WP_040684213.1 | -
SO4t2: Sulfate transport in via proton symport | H+ [extracellular space] + Sulfate [extracellular space] → H+ [cytosol] + Sulfate [cytosol] | several | - | WP_017573630.1 | -
SUCpts: Sucrose transport via PEP:Pyr PTS | Phosphoenolpyruvate [cytosol] + Sucrose [extracellular space] → Pyruvate [cytosol] + Sucrose 6-phosphate [cytosol] | several | - | - | -
SUCRabcpp_syn: Sucrose ABC transporter (periplasm) | ATP [cytosol] + H2O [cytosol] + Sucrose [periplasm] → ADP [cytosol] + H+ [cytosol] + Phosphate [cytosol] + Sucrose [cytosol] | several | - | WP_017569625.1 and WP_017570061.1 and WP_017570062.1 and WP_017570063.1 | -
THMDt2: Thymidine transport in via proton symport | H+ [extracellular space] + Thymidine [extracellular space] → H+ [cytosol] + Thymidine [cytosol] | several | - | WP_017573163.1 | -
TREabc: Trehalose  transport via ABC system | ATP [cytosol] + H2O [cytosol] + Trehalose [extracellular space] → ADP [cytosol] + H+ [cytosol] + Phosphate [cytosol] + Trehalose [cytosol] | several | - | WP_017569625.1 and WP_017572380.1 and WP_017572381.1 | -
URAt2: Uracil transport in via proton symport | H+ [extracellular space] + Uracil [extracellular space] → H+ [cytosol] + Uracil [cytosol] | several | - | WP_026122945.1 | -
URATEt_1: Urate permease | H+ [extracellular space] + Urate [extracellular space] ⇌ H+ [cytosol] + Urate [cytosol] | several | - | WP_017571679.1 | -
XANt2: Xanthine transport in via proton symport | H+ [extracellular space] + Xanthine [extracellular space] → H+ [cytosol] + Xanthine [cytosol] | several | - | WP_017571679.1 | -
XYL3abc: Xylotriose ABC transport | ATP [cytosol] + H2O [cytosol] + Xylotriose [extracellular space] → ADP [cytosol] + H+ [cytosol] + Phosphate [cytosol] + Xylotriose [cytosol] | several | - | - | -
XYLabc: D-xylose transport via ABC system | ATP [cytosol] + H2O [cytosol] + D-Xylose [extracellular space] → ADP [cytosol] + H+ [cytosol] + Phosphate [cytosol] + D-Xylose [cytosol] | several | - | (WP_017569625.1 and WP_017572380.1 and WP_017572381.1) or (WP_017574001.1 and WP_017574002.1 and WP_017574003.1) or (WP_017573215.1 and WP_017573216.1 and WP_017573217.1 and WP_017573218.1 and WP_026122925.1) | -
XYLANabc: Oligo-xylan ABC transport | ATP [cytosol] + H2O [cytosol] + Xylan (4 backbone units, 1 glcur side chain) [extracellular space] → ADP [cytosol] + H+ [cytosol] + Phosphate [cytosol] + Xylan (4 backbone units, 1 glcur side chain) [cytosol] | several | - | WP_017573215.1 and WP_017573216.1 and WP_017573217.1 and WP_017573218.1 and WP_026122925.1 | -
XYLBabc: Xylobiose ABC transport | ATP [cytosol] + H2O [cytosol] + Xylobiose [extracellular space] → ADP [cytosol] + H+ [cytosol] + Phosphate [cytosol] + Xylobiose [cytosol] | several | - | - | -
XYLt2: D-xylose transport in via proton symport | H+ [extracellular space] + D-Xylose [extracellular space] → H+ [cytosol] + D-Xylose [cytosol] | several | - | WP_017572216.1 | -
Cuabc: Copper transport via ABC system | ATP [cytosol] + H2O [cytosol] + Cu2+ [extracellular space] → ADP [cytosol] + Cu2+ [cytosol] + H+ [cytosol] + Phosphate [cytosol] | several | 3.6.3.4 | WP_017573710.1 | -
Cut1: Copper export via ATPase | ATP [cytosol] + Cu2+ [cytosol] + H2O [cytosol] → ADP [cytosol] + H+ [cytosol] + Phosphate [cytosol] + Cu2+ [extracellular space] | several | 3.6.3.4 | WP_017573710.1 or WP_017573817.1 | -
ZN2t4: Zinc transport out via antiport | Zinc [cytosol] + H+ [extracellular space] + Potassium [extracellular space] → H+ [cytosol] + Potassium [cytosol] + Zinc [extracellular space] | several | - | WP_017569998.1 | -
ZNabc: Zinc transport via ABC system | ATP [cytosol] + H2O [cytosol] + Zinc [extracellular space] → ADP [cytosol] + H+ [cytosol] + Phosphate [cytosol] + Zinc [cytosol] | several | 3.6.3.5 | (WP_017568914.1 and WP_017571659.1) or (WP_017570001.1 and WP_017571285.1 and WP_017571659.1) | -

Genes: WP_017570973.1, WP_017572425.1, WP_083922321.1, WP_017573163.1, WP_017573179.1, WP_017571350.1, WP_017568875.1, WP_017569188.1, WP_017570200.1, WP_017569998.1, WP_017571923.1, WP_017571924.1, WP_017571925.1, WP_017571926.1, WP_017571927.1, WP_017570526.1, WP_017573710.1, WP_017573817.1, WP_017571530.1, WP_017572440.1, WP_026122831.1, WP_026122202.1, WP_017569239.1, WP_017571705.1, WP_026122673.1, WP_040684424.1, WP_017569625.1, WP_017572380.1, WP_017572381.1, WP_017571914.1, WP_017569289.1, WP_017571239.1, WP_017570976.1, WP_017570977.1, WP_017571347.1, WP_017571954.1, WP_017573113.1, WP_017571726.1, WP_017571728.1, WP_017571729.1, WP_026122758.1, WP_017571956.1, WP_017573112.1, WP_017571107.1, WP_017571108.1, WP_017571109.1, WP_026122482.1, WP_083922243.1, WP_017571920.1, WP_017570065.1, WP_017568942.1, WP_017569022.1, WP_026122214.1, WP_026122215.1, WP_017571156.1, WP_017569780.1, WP_017572043.1, WP_083922291.1, WP_017573325.1, WP_017568914.1, WP_017571659.1, WP_017570487.1, WP_017574029.1, WP_026122583.1, WP_017573809.1, WP_017572178.1, WP_017572951.1, WP_017571115.1, WP_017573215.1, WP_017573217.1, WP_017573218.1, WP_026122925.1, WP_017572734.1, WP_017573533.1, WP_017573535.1, WP_026122978.1, WP_083922453.1, WP_040684213.1, WP_017573630.1, WP_017570061.1, WP_017570062.1, WP_017570063.1, WP_026122945.1, WP_017571679.1, WP_017574001.1, WP_017574002.1, WP_017574003.1, WP_017573216.1, WP_017572216.1, WP_017570001.1, WP_017571285.1